Carbohydrate-active enzymes of one genome, by CAZy family (locus or protein name [GenBank protein]).
Glycoside Hydrolases (GH) in 29 proteins; GlycosylTransferases (GT) in 35 proteins; Carbohydrate Esterases (CE) in 2 proteins; Carbohydrate-Binding Modules (CBM) in 12 proteins

GH1 (4): J1C81_06170 [XTA98048.1]; J1C81_03585 (LacG) [XTA99777.1]; J1C81_09710 [XTA98741.1]; J1C81_09775 [XTA98754.1]
GH3 (1): J1C81_06570 [XTA98128.1]
GH8 (1): J1C81_10950 [XTA98974.1]
GH13 (3): J1C81_06770 [XTA98168.1]; J1C81_03315 (TreC) [XTA99724.1]; J1C81_06850 (GtfA) [XTA98184.1]
GH20 (1): J1C81_06195 [XTA98053.1]
GH23 (1): J1C81_06130 [XTB00242.1]
GH25 (2): J1C81_07480 [XTA98308.1]; J1C81_04390 [XTA99924.1]
GH32 (1): J1C81_09430 [XTA98689.1]
GH35 (2): J1C81_00370 [XTA99184.1]; J1C81_10240 [XTA98843.1]
GH36 (2): J1C81_06870 [XTA98188.1]; J1C81_09615 [XTA98724.1]
GH70 (1): J1C81_08685 [XTA98544.1]
GH73 (2): J1C81_11475 [XTA99058.1]; J1C81_06420 [XTA98098.1]
GH77 (1): J1C81_00560 (MalQ) [XTA99221.1]
GT1 (1): J1C81_05280 [XTB00093.1]
GT2 (11): J1C81_05270 [XTB00091.1]; J1C81_10955 [XTA98975.1]; J1C81_04440 [XTA99933.1]; J1C81_04430 [XTA99931.1]; J1C81_04475 [XTA99940.1]; J1C81_10220 [XTA98839.1]; J1C81_09580 [XTA98717.1]; J1C81_00800 (fragment) [XTA99268.1]; J1C81_07500 [XTA98312.1]; J1C81_04435 [XTA99932.1]; J1C81_00795 [XTA99267.1]
GT2+GT4 (1): J1C81_04455 [XTA99936.1]
GT4 (5): J1C81_04140 [XTA99876.1]; J1C81_04145 [XTA99877.1]; J1C81_04465 [XTA99938.1]; J1C81_07605 (GtfA) [XTA98332.1]; J1C81_04470 [XTA99939.1]
GT5 (1): J1C81_07935 (GlgA) [XTA98394.1]
GT8 (2): J1C81_07600 (GtfB) [XTA98331.1]; J1C81_08255 (fragment) [XTA98458.1]
GT8+GT8+GT101 (1): J1C81_07640 [XTA98339.1]
GT28 (1): J1C81_08505 [XTA98508.1]
GT35 (2): J1C81_07930 [XTA98393.1]; J1C81_00565 (GlgP) [XTA99222.1]
GT51 (3): J1C81_02695 (Pbp1A) [XTA99618.1]; J1C81_00845 (Pbp2A) [XTA99277.1]; J1C81_10985 (Pbp1B) [XTA98981.1]
GT113 (1): J1C81_07635 [XTA98338.1]
GT119 (2): J1C81_04400 [XTA99926.1]; J1C81_07410 [XTA98294.1]
GT131 (1): J1C81_00810 [XTA99270.1]
GTnc (1): J1C81_04450 [XTA99935.1]
CE4 (1): J1C81_07015 [XTA98217.1]
CE9 (1): J1C81_02520 (NagA) [XTA99584.1]
CBM34+GH13 (1): J1C81_04710 [XTA99985.1]
CBM41+CBM41+CBM48+GH13 (1): J1C81_09440 [XTA98691.1]
CBM41+CBM48+GH13 (1): J1C81_04610 (PulA) [XTA99966.1]
CBM48+GH13 (1): J1C81_07950 (GlgB) [XTA98397.1]
CBM50 (2): J1C81_10145 [XTA98825.1]; J1C81_00540 [XTA99217.1]
CBM50+GHnc (1): J1C81_11780 (fragment) [XTA99118.1]
CBM66+GH32 (1): J1C81_01890 [XTA99467.1]
CBM68+CBM48+GH13 (1): J1C81_00550 (PulA) [XTA99219.1]

The entry described above is Streptococcus sanguinis SK330R.